Propanoyl-CoA degradation in Pocillopora damicornis

Class: Metabolic intermediate metabolism. Proteins placed by automatic annotation (unreviewed entries).

Sub-pathway: succinyl-CoA from propanoyl-CoA
Step 1 of 3: propionyl-CoA carboxylase (EC 6.4.1.3). Genes: pdam_00014296 (A0A3M6V4D5)
  propanoyl-CoA + hydrogencarbonate + ATP = (S)-methylmalonyl-CoA + ADP + phosphate + H(+) [RHEA:23720]
  butanoyl-CoA + hydrogencarbonate + ATP = (2S)-ethylmalonyl-CoA + ADP + phosphate + H(+) [RHEA:59520]
